# Vesicle trafficking > post-Golgi trafficking > vesicle tethering > RAB-GTPase membrane association > RAB-GDI displacement factor (GDF) activities

Organism: Allium sativum
Source: MapMan bin assignment (PLAZA 5.0)

Vesicle trafficking > post-Golgi trafficking > vesicle tethering > RAB-GTPase membrane association > RAB-GDI displacement factor (GDF) activities > A-class Rab-GDF protein (2):
- Asa5G05668
- Asa6G06297

Vesicle trafficking > post-Golgi trafficking > vesicle tethering > RAB-GTPase membrane association > RAB-GDI displacement factor (GDF) activities > B-G-class Rab-GDF protein (6):
- Asa0G05083
- Asa4G02064
- Asa8G01257
- Asa0G01595
- Asa6G03998
- Asa7G06267

Vesicle trafficking > post-Golgi trafficking > vesicle tethering > RAB-GTPase membrane association > RAB-GDI displacement factor (GDF) activities > H-class Rab-GDF protein (1):
Asa4G01772

Identifier: 22.3.4.4.3
Parent bin: Vesicle trafficking > post-Golgi trafficking > vesicle tethering > RAB-GTPase membrane association
Child terms with annotated genes: Vesicle trafficking > post-Golgi trafficking > vesicle tethering > RAB-GTPase membrane association > RAB-GDI displacement factor (GDF) activities > A-class Rab-GDF protein (2); Vesicle trafficking > post-Golgi trafficking > vesicle tethering > RAB-GTPase membrane association > RAB-GDI displacement factor (GDF) activities > B-G-class Rab-GDF protein (6); Vesicle trafficking > post-Golgi trafficking > vesicle tethering > RAB-GTPase membrane association > RAB-GDI displacement factor (GDF) activities > H-class Rab-GDF protein (1)
